Organism: Physcomitrium patens
Source: MapMan bin assignment (PLAZA 5.0)

Reductase (3):
- LOC112291496 (nitrate reductase [NADH] 1)
- LOC112287872 (nitrate reductase [NADH])
- LOC112287210 (nitrate reductase [NADH])

Nitrite reductase (2):
LOC112293556, LOC112278473

MapMan bin: Nutrient uptake > nitrogen assimilation > nitrate assimilation
Identifier: 25.1.3
Parent bin: Nutrient uptake > nitrogen assimilation
Child terms with annotated genes: Nutrient uptake > nitrogen assimilation > nitrate assimilation > nitrate reductase (3); Nutrient uptake > nitrogen assimilation > nitrate assimilation > nitrite reductase (2)
